Chromatin organisation > organelle machinery > plastid nucleoid-associated activities
Oryza sativa Japonica Group, MapMan bin assignment (MapMan store resource 541)

Identifier: 12.7.2
Parent bin: Chromatin organisation > organelle machinery
Child terms with annotated genes: Chromatin organisation > organelle machinery > plastid nucleoid-associated activities > DNA-binding factor (PEND) (1); Chromatin organisation > organelle machinery > plastid nucleoid-associated activities > regulatory protein (TCP34) (1)

Chromatin organisation > organelle machinery > plastid nucleoid-associated activities > DNA-binding factor (PEND) (1):
- LOC4352388 (uncharacterized LOC4352388)

Chromatin organisation > organelle machinery > plastid nucleoid-associated activities > regulatory protein (TCP34) (1):
- LOC4333169 (uncharacterized LOC4333169)
